DTTP biosynthesis in Proteus columbae

Class: Pyrimidine metabolism. Proteins placed by automatic annotation (unreviewed entries).

Member: thymidylate synthase (EC 2.1.1.45). Genes: thyA (F1325_15040, A0A6I7D732)
  dUMP + (6R)-5,10-methylene-5,6,7,8-tetrahydrofolate = 7,8-dihydrofolate + dTMP [RHEA:12104]
